Organism: Brachypodium distachyon
Source: MapMan bin assignment (PLAZA 5.0)

Genes assigned to this bin (2):
- LOC100820903 (histidine--tRNA ligase, cytoplasmic)
- LOC100835894 (histidine--tRNA ligase, chloroplastic/mitochondrial)

MapMan bin: Protein biosynthesis > aminoacyl-tRNA synthetase activities > histidine-tRNA ligase
Identifier: 17.2.10
Parent bin: Protein biosynthesis > aminoacyl-tRNA synthetase activities
